# Glutathione metabolism - Dictyoglomus thermophilum
KEGG pathway dth00480
Organism: Dictyoglomus thermophilum (Prokaryotes > Bacteria > Dictyoglomota > Dictyoglomus)
Projected from a reference pathway through KEGG orthologs, so not all of it need apply to this organism.
Class: Metabolism > Metabolism of other amino acids

[Reactions]
- NADP+ => NADPH. Isocitrate + NADP+ <=> 2-Oxoglutarate + CO2 + NADPH + H+ (R00267, EC 1.1.1.42). Catalysed by isocitrate dehydrogenase: DICTH_1941.
- NADP+ => NADPH. 6-Phospho-D-gluconate + NADP+ <=> D-Ribulose 5-phosphate + CO2 + NADPH + H+ (R01528, EC 1.1.1.44). Catalysed by 6-phosphogluconate dehydrogenase: gnd (DICTH_1926).
- NADP+ => NADPH. beta-D-Glucose 6-phosphate + NADP+ <=> D-Glucono-1,5-lactone 6-phosphate + NADPH + H+ (R02736, EC 1.1.1.363, 1.1.1.49). Catalysed by glucose-6-phosphate 1-dehydrogenase: zwf (DICTH_1756).
- Putrescine => Spermidine. S-Adenosylmethioninamine + Putrescine <=> 5'-Methylthioadenosine + Spermidine (R01920, EC 2.5.1.16). Catalysed by spermidine synthase: DICTH_1287, DICTH_1350.
- Cadaverine => Aminopropylcadaverine. S-Adenosylmethioninamine + Cadaverine <=> 5'-Methylthioadenosine + Aminopropylcadaverine (R08359, EC 2.5.1.16). Catalysed by spermidine synthase: DICTH_1287, DICTH_1350.
